Organism: Acinetobacter baylyi ADP1. Proteins placed by automatic annotation (unreviewed entries).

Sub-pathway: adenosylcobalamin from cob(II)yrinate a,c-diamide
Step 2 of 7: corrinoid adenosyltransferase (EC 2.5.1.17). Genes: ACIAD0633 (Q6FEF4)
  2 cob(II)yrinate a,c diamide + reduced [electron-transfer flavoprotein] + 2 ATP = 2 adenosylcob(III)yrinate a,c-diamide + 2 triphosphate + oxidized [electron-transfer flavoprotein] + 3 H(+) [RHEA:11528]
  2 cob(II)alamin + reduced [electron-transfer flavoprotein] + 2 ATP = 2 adenosylcob(III)alamin + 2 triphosphate + oxidized [electron-transfer flavoprotein] + 3 H(+) [RHEA:28671]

Pathway: adenosylcobalamin biosynthesis (cofactor biosynthesis) in Acinetobacter baylyi ADP1.
